Organism: Acinetobacter higginsii. Proteins placed by automatic annotation (unreviewed entries).

Sub-pathway: dimethylallyl diphosphate from (2E)-4-hydroxy-3-methylbutenyl diphosphate
Step 1 of 1: 4-hydroxy-3-methylbut-2-enyl diphosphate reductase (EC 1.17.7.4). Genes: ispH (F902_00895, N9TA57)
  dimethylallyl diphosphate + 2 oxidized [2Fe-2S]-[ferredoxin] + H2O = (2E)-4-hydroxy-3-methylbut-2-enyl diphosphate + 2 reduced [2Fe-2S]-[ferredoxin] + 2 H(+) [RHEA:24825]
  isopentenyl diphosphate + 2 oxidized [2Fe-2S]-[ferredoxin] + H2O = (2E)-4-hydroxy-3-methylbut-2-enyl diphosphate + 2 reduced [2Fe-2S]-[ferredoxin] + 2 H(+) [RHEA:24488]

Pathway: dimethylallyl diphosphate biosynthesis (isoprenoid biosynthesis) in Acinetobacter higginsii.
